Mismatch repair - Candidatus Reidiella endopervernicosa
KEGG pathway rev03430
Organism: Candidatus Reidiella endopervernicosa (Prokaryotes > Bacteria > other Gammaproteobacteria > Reidiella)
Projected from a reference pathway through KEGG orthologs, so not all of it need apply to this organism.
Class: Genetic Information Processing > Replication and repair

Genes
* mutS (HUE57_14645): DNA mismatch repair protein MutS [K03555]
* mutL (HUE57_08070): DNA mismatch repair endonuclease MutL [K03572]
* sbcB (HUE57_13145): exodeoxyribonuclease I [K01141; EC 3.1.11.1]
* xseA (HUE57_13750): exodeoxyribonuclease VII large subunit [K03601; EC 3.1.11.6]
* xseB (HUE57_14865): exodeoxyribonuclease VII small subunit [K03602; EC 3.1.11.6]
* recJ (HUE57_12795): single-stranded-DNA-specific exonuclease RecJ [K07462; EC 3.1.-.-]
* ssb (HUE57_07290): single-stranded DNA-binding protein [K03111]
* dnaE (HUE57_12905): DNA polymerase III subunit alpha [K02337; EC 2.7.7.7]
* dnaN (HUE57_03175): DNA polymerase III subunit beta [K02338; EC 2.7.7.7]
* dnaX (HUE57_13265): DNA polymerase III subunit gamma/tau [K02343; EC 2.7.7.7]
* HUE57_07385: DNA polymerase III subunit delta [K02340; EC 2.7.7.7]
* HUE57_11935: DNA polymerase III subunit delta' [K02341; EC 2.7.7.7]
* dnaQ (HUE57_08845): DNA polymerase III subunit epsilon [K02342; EC 2.7.7.7]
* HUE57_09665: 3'-5' exonuclease [K02342; EC 2.7.7.7]
* HUE57_15450: DNA polymerase III subunit chi [K02339; EC 2.7.7.7]
